Organism: Physcomitrium patens
Source: MapMan bin assignment (PLAZA 5.0)

Genes assigned to this bin (1):
- LOC112272735 (protein KINASE OF THE OUTER CHLOROPLAST MEMBRANE 1)

MapMan bin: Protein translocation > chloroplast > outer envelope TOC translocation system > regulatory kinase (KOG1)
Identifier: 23.1.2.6
Parent bin: Protein translocation > chloroplast > outer envelope TOC translocation system
